Protein sumoylation in Aspergillus violaceofuscus CBS 115571

Class: Protein modification. Proteins placed by automatic annotation (unreviewed entries).

Other members. Genes: BO99DRAFT_200748 (A0A2V5HFX1), BO99DRAFT_376795 (A0A2V5HM19), BO99DRAFT_406859 (A0A2V5HQM4)
